# Phenylalanine metabolism - Sporomusa silvacetica
KEGG pathway ssid00360
Organism: Sporomusa silvacetica (Prokaryotes > Bacteria > other Bacillota > Sporomusa)
Projected from a reference pathway through KEGG orthologs, so not all of it need apply to this organism.
Only part of this genome's gene assignments is listed here.
Class: Metabolism > Amino acid metabolism

Reactions
- 4-Hydroxy-2-oxopentanoate => Acetaldehyde. Acetaldehyde + Pyruvate <=> 4-Hydroxy-2-oxopentanoate (R00750, EC 4.1.3.39). Catalysed by 4-hydroxy 2-oxovalerate aldolase: SPSIL_007190.
- Acetaldehyde <=> Acetyl-CoA. Acetaldehyde + CoA + NAD+ <=> Acetyl-CoA + NADH + H+ (R00228, EC 1.2.1.10). Catalysed by acetaldehyde dehydrogenase: bphJ (SPSIL_007180).
- Phenylacetic acid => Phenylacetyl-CoA. ATP + Phenylacetic acid + CoA <=> AMP + Diphosphate + Phenylacetyl-CoA (R02539, EC 6.2.1.30). Catalysed by phenylacetate-CoA ligase: paaK_1 (SPSIL_029680), paaK_2 (SPSIL_053290).
- alpha-Oxo-benzeneacetic acid => Benzoyl-CoA. alpha-Oxo-benzeneacetic acid + CoA + NAD+ <=> Benzoyl-CoA + CO2 + NADH + H+ (R02450, EC 1.2.1.58). Catalysed by phenylglyoxylate dehydrogenase alpha subunit: padG_2 (SPSIL_057830).
- Phenylacetyl-CoA => Phenylacetic acid. Phenylacetyl-CoA + H2O <=> Phenylacetic acid + CoA (R09840, EC 3.1.2.-). Catalysed by acyl-CoA thioesterase: paaI_2 (SPSIL_048150), SPSIL_056760.
- Phenylpyruvate <=> L-Phenylalanine. L-Phenylalanine + 2-Oxoglutarate <=> Phenylpyruvate + L-Glutamate (R00694, EC 2.6.1.1, 2.6.1.9). Catalysed by histidinol-phosphate aminotransferase: hisC_3 (SPSIL_037260); aspartate aminotransferase: aspC_1 (SPSIL_035090).
- D-Phenylalanine <=> Phenylpyruvate. D-Phenylalanine + 2-Oxoglutarate <=> Phenylpyruvate + D-Glutamate (R01582, EC 2.6.1.21). Catalysed by D-alanine transaminase: dat (SPSIL_031030).
- Phenylethyl alcohol <=> Phenylacetaldehyde. Phenylethyl alcohol + NAD+ <=> Phenylacetaldehyde + NADH + H+ (R02611, EC 1.1.1.90). Catalysed by aryl-alcohol dehydrogenase: xylB_2 (SPSIL_006540), xylB_3 (SPSIL_024670).
